A KEGG organism pathway
Organism: Hydrogenophaga crassostreae (Prokaryotes > Bacteria > Betaproteobacteria > Hydrogenophaga)
The steps and any description are KEGG's general ones. This genome's genes are matched to them by orthology.
Only part of this genome's gene assignments is listed here.

## Genes
LPB072_04905: ubiquinol-cytochrome c reductase iron-sulfur subunit [K00411; EC 7.1.1.8]
LPB072_03585: arginase [K01476; EC 3.5.3.1]

Name of this pathway: Efferocytosis - Hydrogenophaga crassostreae
KEGG pathway hyl04148
Class: Cellular Processes > Transport and catabolism
